RNASET2-deficient cystic leukoencephalopathy
Mus musculus, Rat Genome Database disease ontology annotations

A leukodystrophy that is characterized by non-progressive leukoencephalopathy, bilateral cysts in the anterior part of the temporal lobe, cerebral white matter anomalies and severe psychomotor impairment.

Identifier: DOID:0081007
Synonyms: Cystic Leukoencephalopathy; Cystic Leukoencephalopathy without Megalencephaly; infantile-onset RNASET2 deficient cystic leukoencephalopathy; LEUKOENCEPHALOPATHY, CYSTIC, WITHOUT MEGALENCEPHALY; RNASET2-RELATED CONDITION
Parent terms: is a autosomal recessive disease; is a leukodystrophy; is a Leukoencephalopathies; is a Cysts
Evidence codes: ISO sequence orthology

Genes annotated directly (1):
- Rnaset2a (ribonuclease T2A): ISO from CTD; ISO from OMIM; ISO from ClinVar PMID:19525954
